Vibrio cyclitrophicus 10N.222.54.F11
====================================

Carbohydrate-active enzymes of this genome, by CAZy family (locus or protein name [GenBank protein]).
Taxonomy ID: 47951
Lineage: cellular organisms; Bacteria; Pseudomonadati; Pseudomonadota; Gammaproteobacteria; Vibrionales; Vibrionaceae; Vibrio
Glycoside Hydrolases (GH) in 38 proteins; GlycosylTransferases (GT) in 29 proteins; Polysaccharide Lyases (PL) in 10 proteins; Carbohydrate Esterases (CE) in 3 proteins; Auxiliary Activitys (AA) in 1 proteins; Carbohydrate-Binding Modules (CBM) in 15 proteins

GH1
  BCT18_19290 [XNH85828.1]
  BCT18_20535 [XNH86061.1]
GH2
  BCT18_00680 [XNH84422.1]
GH3
  BCT18_06800 (NagZ) [XNH85470.1]
GH9
  BCT18_01155 [XNH84512.1]
GH13
  BCT18_18995 [XNH85770.1]
  BCT18_00400 (TreC) [XNH84370.1]
  BCT18_18245 [XNH86919.1]
  BCT18_17860 [XNH86848.1]
  BCT18_03880 [XNH84962.1]
GH18+CBM5
  BCT18_20375 [XNH86033.1]
GH18+CBM5+CBM73
  BCT18_11415 [XNH83559.1]
GH20
  BCT18_01165 [XNH84514.1]
  BCT18_08195 [XNH82974.1]
GH23
  BCT18_06860 [XNH85482.1]
  BCT18_06830 (SltY) [XNH85476.1]
  BCT18_07690 (MltF) [XNH85627.1]
  BCT18_01865 (MltC) [XNH84636.1]
  BCT18_13820 [XNH84004.1]
GH23+CBM50+CBM50+CBM50
  BCT18_00175 [XNH84326.1]
GH32
  BCT18_20860 [XNH86125.1]
GH36
  BCT18_00715 [XNH84429.1]
GH38
  BCT18_16970 (MngB) [XNH86693.1]
GH73
  BCT18_08410 (FlgJ) [XNH83014.1]
GH77
  BCT18_18890 (MalQ) [XNH85752.1]
GH94
  BCT18_01170 [XNH84515.1]
  BCT18_20545 [XNH86063.1]
GH102
  BCT18_07775 (MltA) [XNH85641.1]
GH103
  BCT18_14970 [XNH84214.1]
GH116
  BCT18_20555 [XNH86065.1]
GHnc
  BCT18_12250 [XNH83711.1]
  BCT18_01400 [XNH84558.1]
GT1
  BCT18_05990 [XNH85320.1]
GT2
  BCT18_00740 [XNH84434.1]
  BCT18_05090 [XNH85179.1]
  BCT18_09275 [XNH83165.1]
  BCT18_11965 [XNH83656.1]
  BCT18_04805 [XNH85127.1]
  BCT18_10385 [XNH83374.1]
  BCT18_13740 [XNH83989.1]
  BCT18_08270 [XNH82988.1]
GT4
  BCT18_04810 [XNH85128.1]
  BCT18_11970 [XNH83657.1]
  BCT18_09270 [XNH83164.1]
  BCT18_11995 [XNH83662.1]
GT5
  BCT18_14060 (GlgA) [XNH84046.1]
GT9
  BCT18_04785 [XNH85123.1]
GT19
  BCT18_00220 (LpxB) [XNH84335.1]
GT25
  BCT18_04855 [XNH85137.1]
  BCT18_04775 [XNH85121.1]
GT28
  BCT18_06315 (MurG) [XNH85379.1]
GT30
  BCT18_04795 (WaaA) [XNH85125.1]
GT35
  BCT18_18895 [XNH85753.1]
GT51
  BCT18_01220 (MrcB) [XNH84525.1]
  BCT18_02725 [XNH84776.1]
GT119
  BCT18_07930 (RodA) [XNH82943.1]
  BCT18_06310 (FtsW) [XNH85378.1]
GT121
  BCT18_11990 [XNH83661.1]
GTnc
  BCT18_11980 [XNH83659.1]
  BCT18_05060 [XNH85173.1]
  BCT18_05050 [XNH85171.1]
PL6
  BCT18_12880 [XNH83828.1]
PL7
  BCT18_12935 [XNH83839.1]
  BCT18_07630 [XNH85616.1]
  BCT18_16995 [XNH86697.1]
  BCT18_15915 [XNH86510.1]
PL7+PL7
  BCT18_12955 [XNH83842.1]
PL15
  BCT18_12970 [XNH83844.1]
PL17
  BCT18_13030 [XNH83856.1]
  BCT18_18520 [XNH86973.1]
  BCT18_13035 [XNH83857.1]
CE4
  BCT18_20705 (PuuE) [XNH86095.1]
CE9
  BCT18_15200 (NagA) [XNH84260.1]
CE11
  BCT18_06340 (LpxC) [XNH85384.1]
AA10+CBM5
  BCT18_11240 [XNH85712.1]
CBM4+GH9
  BCT18_17410 [XNH86769.1]
CBM5+GH18+CBM5
  BCT18_17295 [XNH86752.1]
CBM5+GH19
  BCT18_07240 [XNH85551.1]
CBM41+CBM48+GH13
  BCT18_19000 (PulA) [XNH87057.1]
CBM48+GH13
  BCT18_18885 (GlgB) [XNH85751.1]
  BCT18_19015 (GlgX) [XNH85773.1]
CBM50
  BCT18_04140 [XNH85013.1]
  BCT18_01525 (NlpD) [XNH84571.1]
CBM50+CBM50+CBM50
  BCT18_05410 [XNH85222.1]